A KEGG organism pathway
Organism: Polaribacter huanghezhanensis (Prokaryotes > Bacteria > Bacteroidota > Polaribacter)
Genes are placed on KEGG's reference pathway by orthology. The organism may not use every step.

Reactions
- 1-Acyl-sn-glycerol 3-phosphate => Phosphatidate. Phosphatidate + CoA <=> 1-Acyl-sn-glycerol 3-phosphate + Acyl-CoA (R02241, EC 2.3.1.51). Catalysed by 1-acyl-sn-glycerol-3-phosphate acyltransferase: KCTC32516_00514, plsC (KCTC32516_00863).
- 1,2-Diacyl-sn-glycerol => Phosphatidate. ATP + 1,2-Diacyl-sn-glycerol <=> ADP + Phosphatidate (R02240, EC 2.7.1.107). Catalysed by diacylglycerol kinase (ATP): dgkA (KCTC32516_01777).
- D-Glyceraldehyde <=> D-Glycerate. D-Glyceraldehyde + NAD+ + H2O <=> D-Glycerate + NADH + H+ (R01752, EC 1.2.1.3). Catalysed by aldehyde dehydrogenase (NAD+): alkH (KCTC32516_01174).

This pathway is Glycerolipid metabolism - Polaribacter huanghezhanensis.
KEGG pathway phg00561
Class: Metabolism > Lipid metabolism
